Glutathione biosynthesis in Tatumella morbirosei

Class: Sulfur metabolism. Proteins placed by automatic annotation (unreviewed entries).

Sub-pathway: glutathione from L-cysteine and L-glutamate
Step 1 of 2: glutamate--cysteine ligase (EC 6.3.2.2). Genes: gshA (HA49_07640, A0A095TEN7)
  L-cysteine + L-glutamate + ATP = gamma-L-glutamyl-L-cysteine + ADP + phosphate + H(+) [RHEA:13285]
Step 2 of 2: glutathione synthase (EC 6.3.2.3). Genes: gshB (HA49_06465, A0A095TEF9)
  gamma-L-glutamyl-L-cysteine + glycine + ATP = glutathione + ADP + phosphate + H(+) [RHEA:13557]
